Selenocysteinyl-tRNA(Sec) biosynthesis in Candidatus Wolbachia massiliensis

Class: Aminoacyl-tRNA biosynthesis. Proteins placed by automatic annotation (unreviewed entries).

Sub-pathway: L-seryl-tRNA(Sec) from L-serine and tRNA(Sec)
Step 1 of 1: serine--tRNA ligase (EC 6.1.1.11). Genes: serS (ID128_03580, A0A7L7YL14)
  tRNA(Sec) + L-serine + ATP = L-seryl-tRNA(Sec) + AMP + diphosphate + H(+) [RHEA:42580]
  tRNA(Ser) + L-serine + ATP = L-seryl-tRNA(Ser) + AMP + diphosphate + H(+) [RHEA:12292]
